One subsystem of Gut microbiome atlas model msp_1905, a genome-scale metabolic model of unclassified Clostridiales 4 (metagenomic species pangenome msp_1905): 18 reactions.
The model file names no subsystems; reactions are grouped by the subsystem or pathway that their identifiers have in BiGG, VMH, KEGG or MetaCyc, so a group may be only a fragment of its pathway.

reaction | equation | compartment | EC | gene rule | PMID
L-Tyrosine:tRNA(Tyr) ligase (AMP-forming) | ATP + H+ + L-Tyrosine + tRNA(Tyr) => PPi + AMP + L-Tyrosyl-tRNA(Tyr) | cytosol | 6.1.1.1 | - | -
L-Alanine:tRNA(Ala) ligase (AMP-forming) | ATP + L-Alanine + H+ + tRNA(Ala) => PPi + AMP + L-Alanyl-tRNA | cytosol | 6.1.1.7 | - | -
L-Arginine:tRNA(Arg) ligase (AMP-forming) | ATP + L-Arginine + H+ + tRNA(Arg) => PPi + AMP + L-Arginyl-tRNA | cytosol | 6.1.1.19 | - | -
L-Asparagine:tRNA(Asn) ligase (AMP-forming) | ATP + H+ + L-Asparagine + tRNA(Asn) => PPi + AMP + Asn-tRNA(Asn) | cytosol | 6.1.1.22 | - | -
L-Cysteine:tRNA(Cys) ligase (AMP-forming) | ATP + H+ + L-Cysteine + tRNA(Cys) => PPi + AMP + L-Cysteinyl-tRNA(Cys) | cytosol | 6.1.1.16 | - | -
L-Glutamine:tRNA(Gln) ligase (AMP-forming) | ATP + L-Glutamine + H+ + tRNA(Gln) => PPi + AMP + Gln-tRNA(Gln) | cytosol | 6.1.1.18 | - | -
Glycine:tRNA(Gly) ligase (AMP-forming) | ATP + Glycine + H+ + tRNA(Gly) => PPi + AMP + Glycyl-tRNA(Gly) | cytosol | 6.1.1.14 | - | -
L-Histidine:tRNA(His) ligase (AMP-forming) | ATP + H+ + L-Histidine + tRNA(His) => PPi + AMP + L-Histidyl-tRNA(His) | cytosol | 6.1.1.21 | - | -
L-Isoleucine:tRNA(Ile) ligase (AMP-forming) | ATP + H+ + L-Isoleucine + tRNA(Ile) => PPi + AMP + L-Isoleucyl-tRNA(Ile) | cytosol | 6.1.1.5 | - | -
L-Leucine:tRNA(Leu) ligase (AMP-forming) | ATP + H+ + L-Leucine + tRNA(Leu) => PPi + AMP + L-Leucyl-tRNA | cytosol | 6.1.1.4 | - | -
L-Methionine:tRNAMet ligase (AMP-forming) | ATP + L-Methionine + H+ + tRNA(Met) => PPi + AMP + L-Methionyl-tRNA | cytosol | 6.1.1.10 | - | -
L-Phenylalanine:tRNA(Ala) ligase (AMP-forming) | ATP + L-Phenylalanine + H+ + tRNA(Phe) => PPi + AMP + L-Phenylalanyl-tRNA(Phe) | cytosol | 6.1.1.20 | - | -
L-Proline:tRNA(Pro) ligase (AMP-forming) | ATP + H+ + L-Proline + tRNA(Pro) => PPi + AMP + L-Prolyl-tRNA(Pro) | cytosol | 6.1.1.15 | - | -
L-Serine:tRNA(Ser) ligase (AMP-forming) | ATP + L-Serine + tRNA(Ser) => PPi + AMP + L-Seryl-tRNA(Ser) | cytosol | 6.1.1.11 | - | -
L-Threonine:tRNA(Thr) ligase (AMP-forming) | ATP + L-Threonine + tRNA(Thr) => PPi + AMP + L-Threonyl-tRNA(Thr) | cytosol | 6.1.1.3 | - | -
L-Tryptophan -tRNA(Trp) ligase (AMP-forming) | ATP + L-Tryptophan + H+ + tRNA(Trp) => PPi + AMP + L-Tryptophanyl-tRNA(Trp) | cytosol | 6.1.1.2 | - | -
L-Valine:tRNAVal ligase (AMP-forming) | ATP + H+ + L-Valine + tRNA(Val) => PPi + AMP + L-Valyl-tRNA(Val) | cytosol | 6.1.1.9 | - | -
L-Aspartate:tRNA(Asp) ligase (AMP-forming) | ATP + L-Aspartate + H+ + tRNA(Asp) => PPi + AMP + L-Aspartyl-tRNA(Asp) | cytosol | 6.1.1.12, 6.1.1.23 | - | -

Subsystem: Aminoacyl-tRNA biosynthesis